# Streptomycin biosynthesis - Enterobacter intestinihominis
KEGG pathway eit00521
Organism: Enterobacter intestinihominis (Prokaryotes > Bacteria > Enterobacteria > Enterobacter)
The steps and any description are KEGG's general ones. This genome's genes are matched to them by orthology.
Only part of this genome's gene assignments is listed here.
Class: Metabolism > Biosynthesis of other secondary metabolites

[Reactions]
  dTDP-glucose => dTDP-4-oxo-6-deoxy-D-glucose. dTDP-glucose <=> dTDP-4-oxo-6-deoxy-D-glucose + H2O (R06513, EC 4.2.1.46). Catalysed by dTDP-glucose 4,6-dehydratase: rfbB (ACN6BD_14120).
  D-Glucose 1-phosphate <=> D-Glucose 6-phosphate (R08639, EC 5.4.2.2). Catalysed by phosphoglucomutase: pgm (ACN6BD_06270).
  1D-myo-Inositol 3-phosphate => myo-Inositol. 1D-myo-Inositol 3-phosphate + H2O <=> myo-Inositol + Orthophosphate (R01187, EC 3.1.3.25). Catalysed by myo-inositol-1(or 4)-monophosphatase: suhB (ACN6BD_16345).
  D-Glucose => D-Glucose 6-phosphate. ATP + D-Glucose <=> ADP + D-Glucose 6-phosphate (R00299, EC 2.7.1.2). Catalysed by glucokinase: glk (ACN6BD_15735).
